FAD biosynthesis in Moraxella bovoculi 237

Class: Cofactor biosynthesis. Proteins placed by automatic annotation (unreviewed entries).

Sub-pathway: FAD from FMN
Step 1 of 1: FAD synthase (EC 2.7.7.2); riboflavin kinase (EC 2.7.1.26). Genes: MBO_05059 (A0A066UCN2)
  FMN + ATP + H(+) = FAD + diphosphate [RHEA:17237]
  riboflavin + ATP = FMN + ADP + H(+) [RHEA:14357]
